D-ribose degradation in Catellatospora citrea

Class: Carbohydrate metabolism. Proteins placed by automatic annotation (unreviewed entries).

Sub-pathway: D-ribose 5-phosphate from beta-D-ribopyranose
Step 2 of 2: ribokinase (EC 2.7.1.15). Genes: rbsK_2 (Cci01nite_30900, A0A8J3KDC8), rbsK_1 (Cci01nite_18540, A0A8J3NXS9)
  D-ribose + ATP = D-ribose 5-phosphate + ADP + H(+) [RHEA:13697]
